MapMan bin: Chromatin organisation > post-translational histone modification > histone deacetylation > SIRTUIN histone deacetylase
Species: Acer truncatum
Database: MapMan bin assignment (PLAZA 5.0)
Identifier: 12.3.2.3
Parent bin: Chromatin organisation > post-translational histone modification > histone deacetylation

Genes assigned to this bin (4):
Atru.chr2.3690 Atru.chr4.999 Atru.chr5.3346 Atru.chr6.3401
